Organism: Spirodela polyrhiza
Source: MapMan bin assignment (MapMan store resource 545)

Genes assigned to this bin (1):
- spipo1g0074300

MapMan bin: RNA processing > RNA modification > tRNA maturation > tRNA thiolation CTU1-URM1 pathway > CTU1-CTU2 tRNA thiouridylase complex > component CTU1
Identifier: 16.2.4.13.4.1
Parent bin: RNA processing > RNA modification > tRNA maturation > tRNA thiolation CTU1-URM1 pathway > CTU1-CTU2 tRNA thiouridylase complex
